L-tyrosine biosynthesis in Paracoccidioides brasiliensis

Class: Amino-acid biosynthesis. Proteins placed by automatic annotation (unreviewed entries).

Sub-pathway: (4-hydroxyphenyl)pyruvate from prephenate (NADP(+) route)
Step 1 of 1: prephenate dehydrogenase (NADP(+)) (EC 1.3.1.13). Genes: PADG_00336 (C1G0E6)
  prephenate + NADP(+) = 3-(4-hydroxyphenyl)pyruvate + CO2 + NADPH [RHEA:21640]
